A KEGG organism pathway
Organism: Amygdalobacter nucleatus (Prokaryotes > Bacteria > Clostridia > Amygdalobacter)
The steps and any description are KEGG's general ones. This genome's genes are matched to them by orthology.

Reactions
* Cys-Gly => Glycine + L-Cysteine. Cys-Gly + H2O <=> L-Cysteine + Glycine (R00899, EC 3.4.11.1, 3.4.11.2). Catalysed by leucyl aminopeptidase: PYS63_01680; aminopeptidase N: PYS63_01590.
* R-S-Cysteinylglycine => S-Substituted L-cysteine + Glycine. R-S-Cysteinylglycine + H2O <=> S-Substituted L-cysteine + Glycine (R04951, EC 3.4.11.1, 3.4.11.2). Catalysed by leucyl aminopeptidase: PYS63_01680; aminopeptidase N: PYS63_01590.

Name of this pathway: Glutathione metabolism - Amygdalobacter nucleatus
KEGG pathway anq00480
Class: Metabolism > Metabolism of other amino acids
